One subsystem of Hypericibacter-adhaerens (paromita98/RECONSTRUCTION-OF-GENOME-SCALE-METABOLIC-MODEL), a genome-scale metabolic model of Hypericibacter adhaerens: 6 reactions and 3 genes.

- UDP-N-acetylglucosamine + HMA -> UDP-3-O-(beta-hydroxymyristoyl)-N-acetylglucosamine + ACP in the cytosol. (R)-3-Hydroxytetradecanoly-[acyl-carrier-protein]:UDP-N-acetyl-glucosamine 3-O-(3-hydroxytetradecanoyl)transferase (EC 2.3.1.129), encoded by NZ_CP042582_1_2578558_2577824. KEGG R04567; MetaNetX MNXR105028.
- H2O + UDP-3-O-(beta-hydroxymyristoyl)-N-acetylglucosamine <-> Acetate + UDP-3-O-(beta-hydroxymyristoyl)-D-glucosamine in the cytosol. UDP-3-O-[(3R)-3-hydroxymyristoyl]-N-acetylglucosamine amidohydrolase (EC 3.5.1.108), encoded by NZ_CP042582_1_1267974_1267138. KEGG R04587; MetaNetX MNXR105110.
- UDP-3-O-(beta-hydroxymyristoyl)-D-glucosamine + HMA -> H+ + UDP-2,3-bis(3-hydroxytetradecanoyl)glucosamine + ACP in the cytosol. (3R)-3-hydroxymyristoyl-[acyl-carrier protein]:UDP-3-O-[(3R)-3-hydroxymyristoyl]-alpha-D-glucosamine N-acetyltransferase (EC 2.3.1.191), no gene assigned. KEGG R04550; MetaNetX MNXR105007.
- H2O + UDP-2,3-bis(3-hydroxytetradecanoyl)glucosamine -> 2 H+ + UMP + Lipid X in the cytosol. UDP-2,3-bis[(3R)-3-hydroxymyristoyl]-alpha-D-glucosamine 2,3-bis[(3R)-3-hydroxymyristoyl]-beta-D-glucosaminyl 1-phosphate phosphohydrolase (EC 3.6.1.54), no gene assigned. KEGG R04549; MetaNetX MNXR105170.
- UDP-2,3-bis(3-hydroxytetradecanoyl)glucosamine + Lipid X <-> UDP + Lipid A disaccharide in the cytosol. UDP-2,3-bis(3-hydroxytetradecanoyl)glucosamine:2,3-bis-(3-hydroxytetradecanoyl)-alpha-D-glucosaminyl-1-phosphate 2,3-bis(3-hydroxytetradecanoyl)-glucosaminyltransferase (EC 2.4.1.182), encoded by NZ_CP042582_1_2576899_2575874. KEGG R04606; MetaNetX MNXR101119.
- ATP + Lipid A disaccharide -> H+ + ADP + Lipid IV(A) in the cytosol. ATP:2,3,2',3'-tetrakis(3-hydroxytetradecanoyl)-D-glucosaminyl-beta-D-1,6-glucosaminyl-alpha-phosphate 4-O'-phosphotransferase (EC 2.7.1.130), no gene assigned. KEGG R04657; MetaNetX MNXR104762.

Subsystem: lipid IVA biosynthesis (Vibrio cholerae serogroup O1 El Tor)